Protein homeostasis > ubiquitin-proteasome system > ubiquitin-fold protein deconjugation > RUB deconjugation > COP9 signalosome complex > component CSN4
Micromonas commoda, MapMan bin assignment (PLAZA 5.0)

Identifier: 19.2.3.3.1.4
Parent bin: Protein homeostasis > ubiquitin-proteasome system > ubiquitin-fold protein deconjugation > RUB deconjugation > COP9 signalosome complex

Genes assigned to this bin (1):
- MCO16G668
